Ras signaling pathway - Delphinapterus leucas (beluga whale)
KEGG pathway dle04014
Organism: Delphinapterus leucas (beluga whale) (Eukaryotes > Animals > Mammals > Artiodactyla)
Projected from a reference pathway through KEGG orthologs, so not all of it need apply to this organism.
Class: Environmental Information Processing > Signal transduction

The Ras proteins are GTPases that function as molecular switches for signaling pathways regulating cell proliferation, survival, growth, migration, differentiation or cytoskeletal dynamism. Ras proteins transduce signals from extracellular growth factors by cycling between inactive GDP-bound and active GTP-bound states. The exchange of GTP for GDP on RAS is regulated by guanine nucleotide exchange factors (GEFs) and GTPase-activating proteins (GAPs). Activated RAS (RAS-GTP) regulates multiple cellular functions through effectors including Raf, phosphatidylinositol 3-kinase (PI3K) and Ral guanine nucleotide-dissociation stimulator (RALGDS).

Interactions and regulation (reference wiring, genes placed by orthology)
Key: -> activation, -| inhibition, => induced expression, =| repressed expression, --- binding, -+- dissociation, ..> indirect effect, -/- lost interaction, ... state change.
GDP --- HRAS group (HRAS, KRAS, NRAS, MRAS, RRAS, RRAS2)
NF1 -> HRAS group
HRAS group -> RASSF1; RASSF5; TIAM1; PIK3CA group (PIK3CA, PIK3CB, PIK3CD, PIK3R2, PIK3R3, PIK3R1); AFDN; RAF1; RALGDS; RGL1; RGL2/111172458 [RGL2]; PLCE1; RIN1; RALBP1
HRAS group -| BRAP; RAPGEF5
RASSF5 -> STK4
RASSF1 -> STK4; TIAM1
RASSF1 --- RASSF5
STK4 --- STK4
TIAM1 -> RAC1/RAC2/RAC3
RAC1/RAC2/RAC3 -> PAK1 group (PAK1, PAK2, PAK3, PAK4, PAK5, PAK6); RHOA
PIK3CA group -> RAC1/RAC2/RAC3
PIK3CA group -> Phosphatidylinositol-3,4,5-trisphosphate
Phosphatidylinositol-3,4,5-trisphosphate -> TIAM1; AKT1/AKT3/AKT2
AKT1/AKT3/AKT2 -> IKBKG/CHUK/IKBKB
AKT1/AKT3/AKT2 -| BAD; RALGAPA1/RALGAPA2/RALGAPB (phosphorylation)
AKT1/AKT3/AKT2 -| FOXO4
BAD -| BCL2L1
IKBKG/CHUK/IKBKB -> NFKB1/RELA
RALGAPA1/RALGAPA2/RALGAPB -| RALA/RALB
RALA/RALB -> MAPK10/MAPK9/MAPK8; EXOC2; PLD1/PLD2; RALBP1
EXOC2 -> TBK1
TBK1 -> REL
RALBP1 -> CDC42/111175094 [CDC42]; RAC1/RAC2/RAC3
CDC42/111175094 [CDC42] -> MAPK10/MAPK9/MAPK8
FOXO4 -> FASLG
RGL2/111172458 [RGL2] -> RALA/RALB
RGL1 -> RALA/RALB
RALGDS -> RALA/RALB
RAF1 -> MAP2K1/MAP2K2 (phosphorylation)
MAP2K1/MAP2K2 -> MAPK1/MAPK3 (phosphorylation)
MAPK1/MAPK3 -> PLA1A group (PLA1A, PLA2G3, PLA2G1B, PLA2G2C, PLA2G2F, PLA2G5, PLA2G2D, PLA2G2E, PLA2G10, PLA2G12A, PLA2G12B, PLA2G4D, PLA2G4F, PLA2G4E, PLA2G4B, PLA2G4A, PLA2G6, 111183835 [PLA2G16]); ELK1; ETS1/ETS2
RAPGEF5 -> RAP1A/RAP1B
BRAP -| KSR1/KSR2
PLCE1 -> Diacylglycerol; D-myo-Inositol 1,4,5-trisphosphate
Diacylglycerol -> PRKCA/PRKCB/PRKCG
RALBP1 -> ARF6
ARF6 -> RAC1
RIN1 -> ABL1/ABL2; RAB5A/RAB5B/RAB5C
RASA1 group (RASA1, RASA2, RASA3, RASA4B, SYNGAP1, RASAL1, RASAL2, RASAL3) -> HRAS group
EGF group (EGF, TGFA, FGF1, FGF2, FGF10, FGF17, FGF22, FGF8, FGF20, FGF9, FGF6, FGF16, FGF7, FGF3, FGF4, FGF18, FGF5, FGF19, FGF21, FGF23, NGF, BDNF, NTF3, NTF4, INS, IGF1, IGF2, PDGFA, PDGFB, PDGFD, PDGFC, CSF1, KITLG, FLT3LG, VEGFA, VEGFB, PGF, VEGFD, VEGFC, HGF, ANGPT1, ANGPT2, ANGPT4, EFNA1, EFNA3, EFNA4, EFNA2, EFNA5, 111171309 [VEGFB]) -> EGFR group (EGFR, FGFR1, FGFR2, FGFR3, FGFR4, NGFR, NTRK1, NTRK2, INSR, IGF1R, PDGFRA, PDGFRB, CSF1R, KIT, FLT3, FLT1, FLT4, KDR, MET, TEK, EPHA2)
EGFR group -> SHC1 group (SHC1, SHC2, SHC3, SHC4)
SHC1 group --- GRB2
GRB2 --- GAB1/GAB2; PTPN11/111187198 [PTPN11]
GRB2 -> SOS2/SOS1
SOS2/SOS1 -> HRAS group
111171298 [TRAV] -> ZAP70
ZAP70 -> LAT
LAT -> PLCG1/PLCG2
PLCG1/PLCG2 -> Diacylglycerol
Diacylglycerol -> RASGRP1 group (RASGRP1, RASGRP2, RASGRP3, RASGRP4) (indirect effect)
RASGRP1 group -> HRAS group
HTR7 -> GNB1 group (GNB1, GNB2, GNB3, GNB4, GNB5, GNG2, GNG3, GNG4, GNG5, GNG7, GNG8, GNG10, GNG11, GNG14, GNG12, GNG13, GNGT1, GNGT2, 111176690 [GNB3])
HTR7 -> 3',5'-Cyclic AMP; Calcium cation (indirect effect)
3',5'-Cyclic AMP -> PRKACA/PRKACB
PRKACA/PRKACB -> RASGRF1/RASGRF2 (phosphorylation)
RASGRF1/RASGRF2 -> HRAS group
GNB1 group -> RASGRF1/RASGRF2
Calcium cation -> CALM2 group (CALM2, CALM1, CALML4, CALM3, CALML6, 111170127 [CALM])
CALM2 group -> RASGRF1/RASGRF2
GTP --- HRAS group
SHOC2 --- HRAS group; RAF1
SOS2/SOS1 -> HRAS/KRAS/NRAS; MRAS
MRAS -> RASSF5; PIK3CA group; AFDN; RAPGEF5
HRAS/KRAS/NRAS -> RASSF5; TIAM1; PIK3CA group; AFDN; RAF1; BRAP; RALGDS; PLCE1; RIN1
RASGRP1 group -> HRAS/KRAS/NRAS
RASGRF1 -> HRAS/KRAS/NRAS; MRAS; RRAS
RRAS -> RASSF5; PIK3CA group; RAF1; RALGDS; PLCE1; RALBP1

Genes
PIK3CA (111173839): phosphatidylinositol 4,5-bisphosphate 3-kinase catalytic subunit alpha isoform [K00922; EC 2.7.1.153]
PIK3CB (111179235): phosphatidylinositol 4,5-bisphosphate 3-kinase catalytic subunit beta isoform isoform X1 [K00922; EC 2.7.1.153]
PIK3CD (111187262): phosphatidylinositol 4,5-bisphosphate 3-kinase catalytic subunit delta isoform [K00922; EC 2.7.1.153]
PLA2G3 (111162770): group 3 secretory phospholipase A2 [K01047; EC 3.1.1.4]
PLA2G1B (111162802): phospholipase A2 [K01047; EC 3.1.1.4]
PLA2G2C (111163264): putative inactive group IIC secretory phospholipase A2 [K01047; EC 3.1.1.4]
PLA2G2F (111163265): LOW QUALITY PROTEIN: group IIF secretory phospholipase A2 [K01047; EC 3.1.1.4]
PLA2G5 (111163292): calcium-dependent phospholipase A2 isoform X1 [K01047; EC 3.1.1.4]
PLA2G2D (111163293): group IID secretory phospholipase A2 [K01047; EC 3.1.1.4]
PLA2G2E (111163294): group IIE secretory phospholipase A2 isoform X1 [K01047; EC 3.1.1.4]
PLA2G10 (111163518): group 10 secretory phospholipase A2 [K01047; EC 3.1.1.4]
PLA2G12A (111171501): group XIIA secretory phospholipase A2 [K01047; EC 3.1.1.4]
PLA2G12B (111183503): group XIIB secretory phospholipase A2-like protein isoform X1 [K01047; EC 3.1.1.4]
PLD1 (111174011): phospholipase D1 isoform X3 [K01115; EC 3.1.4.4]
PLD2 (111185941): phospholipase D2 isoform X1 [K01115; EC 3.1.4.4]
PLCG1 (111184170): 1-phosphatidylinositol 4,5-bisphosphate phosphodiesterase gamma-1 isoform X1 [K01116; EC 3.1.4.11]
BAD (111183810): bcl2-associated agonist of cell death [K02158]
111170127: calmodulin-like [K02183]
CALM2 (111174794): calmodulin-2 [K02183]
CALM1 (111176162): calmodulin-1 [K02183]
CALML4 (111177758): calmodulin-like protein 4 isoform X1 [K02183]
CALM3 (111180711): calmodulin-3 [K02183]
CALML6 (111187200): calmodulin-like protein 6 [K02183]
NFKB1 (111179110): nuclear factor NF-kappa-B p105 subunit isoform X1 [K02580]
NGF (111179989): beta-nerve growth factor isoform X2 [K02582]
NGFR (111166426): tumor necrosis factor receptor superfamily member 16 [K02583]
PIK3R2 (111166652): phosphatidylinositol 3-kinase regulatory subunit beta [K02649]
PIK3R3 (111175760): phosphatidylinositol 3-kinase regulatory subunit gamma isoform X1 [K02649]
PIK3R1 (111185984): phosphatidylinositol 3-kinase regulatory subunit alpha isoform X1 [K02649]
PRKCA (111182917): protein kinase C alpha type isoform X1 [K02677; EC 2.7.11.13]
ETS1 (111165523): protein C-ets-1 isoform X1 [K02678]
HRAS (111170340): GTPase HRas isoform X1 [K02833]
SOS2 (111173177): son of sevenless homolog 2 isoform X1 [K03099]
SOS1 (111174855): son of sevenless homolog 1 isoform X1 [K03099]
NTRK1 (111167102): high affinity nerve growth factor receptor [K03176; EC 2.7.10.1]
HTR7 (111172505): LOW QUALITY PROTEIN: 5-hydroxytryptamine receptor 7 [K04163]
PRKACA (111166674): cAMP-dependent protein kinase catalytic subunit alpha [K04345; EC 2.7.11.11]
PRKACB (111178380): cAMP-dependent protein kinase catalytic subunit beta isoform X1 [K04345; EC 2.7.11.11]
GNG14 (111166783): LOW QUALITY PROTEIN: putative guanine nucleotide-binding protein G(I)/G(S)/G(O) subunit gamma-14 [K04347]
GNG12 (111178437): guanine nucleotide-binding protein G(I)/G(S)/G(O) subunit gamma-12 [K04347]
RASGRF1 (111164744): ras-specific guanine nucleotide-releasing factor 1 isoform X1 [K04349]
RASGRP1 (111181766): RAS guanyl-releasing protein 1 isoform X1 [K04350]
RASA1 (111184598): ras GTPase-activating protein 1 isoform X1 [K04352]
RAP1A (111180034): ras-related protein Rap-1A [K04353]
BDNF (111179820): LOW QUALITY PROTEIN: brain-derived neurotrophic factor [K04355]
NTF3 (111176649): neurotrophin-3 [K04356]
EGF (111186135): pro-epidermal growth factor [K04357]
FGF10 (111163180): fibroblast growth factor 10 [K04358]
FGF17 (111169009): fibroblast growth factor 17 isoform X1 [K04358]
FGF22 (111170514): LOW QUALITY PROTEIN: fibroblast growth factor 22 [K04358]
FGF8 (111172624): fibroblast growth factor 8 isoform X1 [K04358]
FGF20 (111173604): fibroblast growth factor 20 [K04358]
FGF9 (111175159): fibroblast growth factor 9 [K04358]
FGF6 (111176641): fibroblast growth factor 6 [K04358]
FGF16 (111178181): fibroblast growth factor 16 [K04358]
FGF7 (111181612): fibroblast growth factor 7 [K04358]
FGF3 (111183603): fibroblast growth factor 3 [K04358]
FGF4 (111184119): fibroblast growth factor 4 [K04358]
FGF18 (111185506): fibroblast growth factor 18 [K04358]
FGF5 (111187587): fibroblast growth factor 5 [K04358]
PDGFA (111169371): platelet-derived growth factor subunit A [K04359]
NTRK2 (111166804): BDNF/NT-3 growth factors receptor isoform X2 [K04360; EC 2.7.10.1]
EGFR (111184548): epidermal growth factor receptor isoform X1 [K04361; EC 2.7.10.1]
FGFR1 (111173523): fibroblast growth factor receptor 1 isoform X1 [K04362; EC 2.7.10.1]
PDGFRA (111169692): platelet-derived growth factor receptor alpha isoform X1 [K04363; EC 2.7.10.1]
GRB2 (111182833): growth factor receptor-bound protein 2 [K04364]
RAF1 (111168973): RAF proto-oncogene serine/threonine-protein kinase isoform X1 [K04366; EC 2.7.11.1]
MAP2K1 (111177745): dual specificity mitogen-activated protein kinase kinase 1 [K04368; EC 2.7.12.2]
MAP2K2 (111165994): dual specificity mitogen-activated protein kinase kinase 2 isoform X1 [K04369; EC 2.7.12.2]
MAPK1 (111163022): mitogen-activated protein kinase 1 isoform X1 [K04371; EC 2.7.11.24]
MAPK3 (111182181): mitogen-activated protein kinase 3 [K04371; EC 2.7.11.24]
ELK1 (111165564): LOW QUALITY PROTEIN: ETS domain-containing protein Elk-1 [K04375]
FASLG (111170265): tumor necrosis factor ligand superfamily member 6 [K04389]
RAC1 (111181886): ras-related C3 botulinum toxin substrate 1 [K04392]
CDC42 (111163214): cell division control protein 42 homolog isoform X1 [K04393]
111175094: LOW QUALITY PROTEIN: cell division control protein 42 homolog [K04393]
PAK1 (111184900): serine/threonine-protein kinase PAK 1 [K04409; EC 2.7.11.1]
PAK2 (111172258): serine/threonine-protein kinase PAK 2 isoform X1 [K04410; EC 2.7.11.1]
STK4 (111184141): serine/threonine-protein kinase 4 isoform X1 [K04411]
MAPK10 (111168108): mitogen-activated protein kinase 10 isoform X1 [K04440; EC 2.7.11.24]
MAPK9 (111169265): mitogen-activated protein kinase 9 isoform X1 [K04440; EC 2.7.11.24]
MAPK8 (111169895): mitogen-activated protein kinase 8 isoform X1 [K04440; EC 2.7.11.24]
AKT1 (111176008): RAC-alpha serine/threonine-protein kinase isoform X1 [K04456; EC 2.7.11.1]
AKT3 (111177559): RAC-gamma serine/threonine-protein kinase [K04456; EC 2.7.11.1]
AKT2 (111180855): RAC-beta serine/threonine-protein kinase [K04456; EC 2.7.11.1]
CHUK (111172396): inhibitor of nuclear factor kappa-B kinase subunit alpha isoform X1 [K04467; EC 2.7.11.10]
RHOA (111174398): transforming protein RhoA [K04513]
INS (111183606): insulin isoform X1 [K04526]
INSR (111165931): insulin receptor [K04527; EC 2.7.10.1]
GNB1 (111187055): guanine nucleotide-binding protein G(I)/G(S)/G(T) subunit beta-1 [K04536]
GNB2 (111181977): guanine nucleotide-binding protein G(I)/G(S)/G(T) subunit beta-2 [K04537]
GNB4 (111173828): guanine nucleotide-binding protein subunit beta-4 isoform X1 [K04538]
GNB5 (111177624): guanine nucleotide-binding protein subunit beta-5 isoform X1 [K04539]
GNG3 (111183856): guanine nucleotide-binding protein G(I)/G(S)/G(O) subunit gamma-3 [K04540]
GNG4 (111163963): guanine nucleotide-binding protein G(I)/G(S)/G(O) subunit gamma-4 [K04541]
GNG5 (111178375): guanine nucleotide-binding protein G(I)/G(S)/G(O) subunit gamma-5 [K04542]
GNG7 (111170918): guanine nucleotide-binding protein G(I)/G(S)/G(O) subunit gamma-7 [K04543]
GNG8 (111180709): guanine nucleotide-binding protein G(I)/G(S)/G(O) subunit gamma-8 [K04544]
GNG10 (111177332): guanine nucleotide-binding protein G(I)/G(S)/G(O) subunit gamma-10 [K04545]
GNG11 (111181049): guanine nucleotide-binding protein G(I)/G(S)/G(O) subunit gamma-11 [K04546]
GNG13 (111185128): guanine nucleotide-binding protein G(I)/G(S)/G(O) subunit gamma-13 [K04547]
GNGT1 (111183022): guanine nucleotide-binding protein G(T) subunit gamma-T1 [K04548]
GNGT2 (111166309): guanine nucleotide-binding protein G(I)/G(S)/G(O) subunit gamma-T2 [K04549]
BCL2L1 (111184326): bcl-2-like protein 1 isoform X1 [K04570]
RELA (111183745): transcription factor p65 isoform X1 [K04735]
IGF1R (111187347): insulin-like growth factor 1 receptor isoform X1 [K05087; EC 2.7.10.1]
PDGFRB (111183086): platelet-derived growth factor receptor beta isoform X1 [K05089; EC 2.7.10.1]
CSF1R (111183085): macrophage colony-stimulating factor 1 receptor [K05090; EC 2.7.10.1]
KIT (111169672): mast/stem cell growth factor receptor Kit isoform X1 [K05091; EC 2.7.10.1]
FLT3 (111175185): receptor-type tyrosine-protein kinase FLT3 isoform X1 [K05092; EC 2.7.10.1]
FGFR2 (111172240): fibroblast growth factor receptor 2 isoform X1 [K05093; EC 2.7.10.1]
FGFR3 (111164861): fibroblast growth factor receptor 3 isoform X6 [K05094; EC 2.7.10.1]
FGFR4 (111169850): fibroblast growth factor receptor 4 isoform X1 [K05095; EC 2.7.10.1]
FLT1 (111175188): vascular endothelial growth factor receptor 1 isoform X1 [K05096; EC 2.7.10.1]
FLT4 (111170902): vascular endothelial growth factor receptor 3 isoform X1 [K05097; EC 2.7.10.1]
KDR (111169643): vascular endothelial growth factor receptor 2 isoform X1 [K05098; EC 2.7.10.1]
MET (111179292): hepatocyte growth factor receptor isoform X1 [K05099; EC 2.7.10.1]
EPHA2 (111187153): ephrin type-A receptor 2 isoform X1 [K05103; EC 2.7.10.1]
TEK (111163124): angiopoietin-1 receptor isoform X1 [K05121; EC 2.7.10.1]
GRIN1 (111176991): glutamate receptor ionotropic, NMDA 1 isoform X1 [K05208]
GRIN2A (111163530): glutamate receptor ionotropic, NMDA 2A [K05209]
GRIN2B (111176787): glutamate receptor ionotropic, NMDA 2B [K05210]
TBK1 (111173795): serine/threonine-protein kinase TBK1 [K05410; EC 2.7.11.10]
VEGFA (111178866): vascular endothelial growth factor A isoform X1 [K05448]
VEGFD (111168922): vascular endothelial growth factor D [K05449]
VEGFC (111173342): vascular endothelial growth factor C [K05449]
PDGFD (111167562): platelet-derived growth factor D isoform X1 [K05450]
PDGFC (111179012): platelet-derived growth factor C isoform X1 [K05450]
CSF1 (111180064): macrophage colony-stimulating factor 1 isoform X1 [K05453]
FLT3LG (111180622): fms-related tyrosine kinase 3 ligand isoform X1 [K05454]
IGF1 (111187819): insulin-like growth factor I isoform X1 [K05459]
HGF (111164604): hepatocyte growth factor isoform X1 [K05460]
KITLG (111163585): kit ligand isoform X1 [K05461]
EFNA1 (111167087): ephrin-A1 isoform X1 [K05462]
EFNA3 (111167112): ephrin-A3 isoform X1 [K05462]
EFNA4 (111167113): ephrin-A4 isoform X1 [K05462]
EFNA2 (111170477): ephrin-A2 [K05462]
EFNA5 (111183818): ephrin-A5 isoform X1 [K05462]
ANGPT1 (111180340): angiopoietin-1 isoform X1 [K05465]
ANGPT2 (111173359): angiopoietin-2 [K05466]
ANGPT4 (111184348): angiopoietin-4 [K05467]
AFDN (111167806): afadin isoform X1 [K05702]
TIAM1 (111172246): T-lymphoma invasion and metastasis-inducing protein 1 [K05731]
PAK3 (111165746): serine/threonine-protein kinase PAK 3 isoform X1 [K05733; EC 2.7.11.1]
PAK4 (111180877): serine/threonine-protein kinase PAK 4 [K05734; EC 2.7.11.1]
PAK6 (111181755): LOW QUALITY PROTEIN: serine/threonine-protein kinase PAK 6-like [K05735; EC 2.7.11.1]
PAK5 (111165611): serine/threonine-protein kinase PAK 5 [K05736; EC 2.7.11.1]
PLCG2 (111179463): 1-phosphatidylinositol 4,5-bisphosphate phosphodiesterase gamma-2 [K05859; EC 3.1.4.11]
PLCE1 (111172471): 1-phosphatidylinositol 4,5-bisphosphate phosphodiesterase epsilon-1 [K05860; EC 3.1.4.11]
SHC1 (111167062): SHC-transforming protein 1 isoform X1 [K06279]
ABL1 (111177117): tyrosine-protein kinase ABL1 isoform X1 [K06619; EC 2.7.10.2]
IKBKB (111173552): inhibitor of nuclear factor kappa-B kinase subunit beta isoform X1 [K07209; EC 2.7.11.10]
IKBKG (111170969): NF-kappa-B essential modulator isoform X1 [K07210]
111187198: tyrosine-protein phosphatase non-receptor type 11-like [K07293; EC 3.1.3.48]
PTPN11 (111188123): tyrosine-protein phosphatase non-receptor type 11 isoform X1 [K07293; EC 3.1.3.48]
ZAP70 (111187417): tyrosine-protein kinase ZAP-70 [K07360; EC 2.7.10.2]
LAT (111182203): linker for activation of T-cells family member 1 isoform X1 [K07362]
111176690: guanine nucleotide-binding protein G(I)/G(S)/G(T) subunit beta-3 isoform X1 [K07825]
GNB3 (111176694): guanine nucleotide-binding protein G(I)/G(S)/G(T) subunit beta-3 isoform X1 [K07825]
GNG2 (111173161): guanine nucleotide-binding protein G(I)/G(S)/G(O) subunit gamma-2 [K07826]
KRAS (111176851): GTPase KRas [K07827]
NRAS (111179996): GTPase NRas [K07828]
RRAS (111180612): ras-related protein R-Ras isoform X1 [K07829]
RRAS2 (111165229): ras-related protein R-Ras2 [K07830]
MRAS (111179228): ras-related protein M-Ras isoform X1 [K07831]
RALA (111184488): ras-related protein Ral-A [K07834]
RALB (111170386): ras-related protein Ral-B [K07835]
RAP1B (111173766): ras-related protein Rap-1b [K07836]
RAC2 (111186216): ras-related C3 botulinum toxin substrate 2 isoform X1 [K07860]
RAC3 (111182681): ras-related C3 botulinum toxin substrate 3 isoform X2 [K07861]
RAB5A (111164777): ras-related protein Rab-5A isoform X1 [K07887]
RAB5B (111173894): ras-related protein Rab-5B [K07888]
RAB5C (111166267): ras-related protein Rab-5C [K07889]
ARF6 (111173182): ADP-ribosylation factor 6 [K07941]
RASSF5 (111184752): ras association domain-containing protein 5 isoform X1 [K08015]
RAPGEF5 (111181969): Rap guanine nucleotide exchange factor 5 [K08019]
NF1 (111185721): neurofibromin isoform X1 [K08052]
RASA2 (111179252): ras GTPase-activating protein 2 isoform X1 [K08053]
GAB2 (111184915): GRB2-associated-binding protein 2 [K08091]
RALGDS (111177083): ral guanine nucleotide dissociation stimulator isoform X1 [K08732]
RALBP1 (111163028): ralA-binding protein 1 [K08773]
TGFA (111167945): protransforming growth factor alpha isoform X1 [K08774]
ABL2 (111165720): tyrosine-protein kinase ABL2 isoform X1 [K08887; EC 2.7.10.2]
REL (111186525): proto-oncogene c-Rel [K09254]
GAB1 (111187768): GRB2-associated-binding protein 1 isoform X1 [K09593]
RASSF1 (111174359): ras association domain-containing protein 1 isoform X1 [K09850]
BRAP (111186868): BRCA1-associated protein isoform X1 [K10632; EC 2.3.2.27]
111171298: T cell receptor alpha chain V region [K10784]
RASGRF2 (111184782): ras-specific guanine nucleotide-releasing factor 2 isoform X1 [K12326]
FOXO4 (111167790): forkhead box protein O4 [K12358]
RASGRP2 (111183796): RAS guanyl-releasing protein 2 isoform X1 [K12361]
RASGRP3 (111174894): ras guanyl-releasing protein 3 isoform X1 [K12362]
RASGRP4 (111180895): RAS guanyl-releasing protein 4 isoform X1 [K12363]
RASA3 (111176354): Ras GTPase-activating protein 3 [K12380]
NTF4 (111180458): neurotrophin-4 [K12457]
PLA1A (111175837): phospholipase A1 member A [K13618; EC 3.1.1.111]
IGF2 (111183604): insulin-like growth factor II isoform X1 [K13769]
KSR1 (111185726): kinase suppressor of Ras 1 isoform X1 [K14958]
PLA2G4D (111181572): cytosolic phospholipase A2 delta [K16342; EC 3.1.1.4]
PLA2G4F (111181701): cytosolic phospholipase A2 zeta isoform X1 [K16342; EC 3.1.1.4]
PLA2G4E (111181702): cytosolic phospholipase A2 epsilon isoform X1 [K16342; EC 3.1.1.4]
PLA2G4B (111181704): cytosolic phospholipase A2 beta isoform X1 [K16342; EC 3.1.1.4]
PLA2G4A (111184676): cytosolic phospholipase A2 isoform X1 [K16342; EC 3.1.1.4]
PLA2G6 (111186263): 85/88 kDa calcium-independent phospholipase A2 isoform X1 [K16343; EC 3.1.1.4]
111183835: phospholipase A and acyltransferase 3 [K16817; EC 3.1.1.32, 3.1.1.4]
111171309: vascular endothelial growth factor B [K16858]
VEGFB (111183816): vascular endothelial growth factor B isoform X1 [K16858]
PGF (111176246): placenta growth factor isoform X1 [K16859]
PDGFB (111186344): platelet-derived growth factor subunit B isoform X1 [K17386]
SHC2 (111170483): SHC-transforming protein 2 isoform X1 [K17447]
SHC3 (111167641): SHC-transforming protein 3 [K17448]
SHC4 (111181617): SHC-transforming protein 4 [K17449]
RASA4B (111182012): Ras GTPase-activating protein 4 [K17630]
SYNGAP1 (111178687): Ras/Rap GTPase-activating protein SynGAP [K17631]
RASAL1 (111162638): RAS protein activator-like 1 [K17632]
RASAL2 (111165702): RAS protein activator-like 2 [K17633]
RASAL3 (111166679): RAS protein activator-like 3 [K17634]
RGL1 (111184646): ral guanine nucleotide dissociation stimulator-like 1 [K17635]
111172458: ral guanine nucleotide dissociation stimulator-like 2 [K17636]
RGL2 (111178679): ral guanine nucleotide dissociation stimulator-like 2 [K17636]
EXOC2 (111181295): exocyst complex component 2 isoform X2 [K17637]
RIN1 (111183710): ras and Rab interactor 1 [K17638]
FGF1 (111183039): fibroblast growth factor 1 isoform X1 [K18496]
FGF2 (111186075): fibroblast growth factor 2 [K18497]
KSR2 (111186973): kinase suppressor of Ras 2 isoform X1 [K18529; EC 2.7.11.1]
SHOC2 (111172310): leucine-rich repeat protein SHOC2 [K19613]
PRKCB (111182232): protein kinase C beta type isoform X1 [K19662; EC 2.7.11.13]
PRKCG (111180981): protein kinase C gamma type isoform X1 [K19663; EC 2.7.11.13]
ETS2 (111163816): protein C-ets-2 isoform X1 [K21932]
FGF23 (111176642): fibroblast growth factor 23 [K22428]
FGF21 (111180649): fibroblast growth factor 21 [K22429]
FGF19 (111184034): fibroblast growth factor 19 [K22603]
RALGAPA1 (111173223): ral GTPase-activating protein subunit alpha-1 isoform X1 [K25768]
RALGAPA2 (111185050): ral GTPase-activating protein subunit alpha-2 isoform X1 [K25768]
RALGAPB (111184184): ral GTPase-activating protein subunit beta isoform X1 [K25769]
